# Cellular respiration > oxidative phosphorylation > cytochrome c > CCM cytochrome c maturation system (system I) > CcmA nucleotide binding component

Organism: Arabidopsis thaliana
Source: MapMan bin assignment (Mercator4 X4, Ensembl Plants 39)

Genes assigned to this bin (1):
- ABCI1 (non-intrinsic ABC protein 10)

Identifier: 2.4.4.2.1
Parent bin: Cellular respiration > oxidative phosphorylation > cytochrome c > CCM cytochrome c maturation system (system I)
